Vesicle trafficking > post-Golgi trafficking > coat protein recruiting > ARF-GTPase activation
Oryza sativa ssp. indica, MapMan bin assignment (PLAZA 5.0)

Identifier: 22.3.2.3
Parent bin: Vesicle trafficking > post-Golgi trafficking > coat protein recruiting
Child terms with annotated genes: Vesicle trafficking > post-Golgi trafficking > coat protein recruiting > ARF-GTPase activation > class I ARF-GAP protein (3); Vesicle trafficking > post-Golgi trafficking > coat protein recruiting > ARF-GTPase activation > class II ARF-GAP protein (4); Vesicle trafficking > post-Golgi trafficking > coat protein recruiting > ARF-GTPase activation > class III ARF-GAP protein (5); Vesicle trafficking > post-Golgi trafficking > coat protein recruiting > ARF-GTPase activation > class IV ARF-GAP protein (2)

Vesicle trafficking > post-Golgi trafficking > coat protein recruiting > ARF-GTPase activation > class I ARF-GAP protein (3):
- OsR498G0816540800.01
- OsR498G0204376100.01
- OsR498G0917784600.01

Vesicle trafficking > post-Golgi trafficking > coat protein recruiting > ARF-GTPase activation > class II ARF-GAP protein (4):
OsR498G0305685200.01, OsR498G0307383000.01, OsR498G0714583800.01, OsR498G1019243200.01

Vesicle trafficking > post-Golgi trafficking > coat protein recruiting > ARF-GTPase activation > class III ARF-GAP protein (5):
OsR498G0102704700.01 OsR498G0510737900.01 OsR498G0203158700.01 OsR498G0612919300.01 OsR498G0204673000.01

Vesicle trafficking > post-Golgi trafficking > coat protein recruiting > ARF-GTPase activation > class IV ARF-GAP protein (2):
OsR498G0102201700.01, OsR498G0305850500.01
